S-adenosyl-L-methionine biosynthesis in Microbacterium sediminis

Class: Amino-acid biosynthesis. Proteins placed by automatic annotation (unreviewed entries).

Sub-pathway: S-adenosyl-L-methionine from L-methionine
Step 1 of 1: methionine adenosyltransferase (EC 2.5.1.6). Genes: metK (A7J15_01275, A0A1B9NGI9)
  L-methionine + ATP + H2O = S-adenosyl-L-methionine + phosphate + diphosphate [RHEA:21080]
